Organism: Hordeum vulgare subsp. vulgare
Source: BarleyCyc enzyme list, placed on PMN pathways by enzyme name (computationally predicted pathway/genome database)

Steps:
1. urate + dioxygen + H2O => (S)-5-hydroxyisourate + hydrogen peroxide (EC 1.7.3.3)
   enzyme: urate hydroxylase, encoded by HORVU.MOREX.r3.3HG0300030
2. (S)-5-hydroxyisourate + H2O => (S)-2-oxo-4-hydroxy-4-carboxy-5-ureidoimidazoline + H+ (EC 3.5.2.17)
   enzyme: 5-hydroxyisourate hydrolase, encoded by HORVU.MOREX.r3.4HG0386000
3. H+ + (S)-2-oxo-4-hydroxy-4-carboxy-5-ureidoimidazoline => (S)-(+)-allantoin + CO2 (EC 4.1.1.97)
   enzyme: 5-hydroxy-2-oxo-4-ureido-2,5-dihydro-1H imidazole-5-carboxylate decarboxylase, encoded by HORVU.MOREX.r3.4HG0386000

Genes (2): HORVU.MOREX.r3.3HG0300030, HORVU.MOREX.r3.4HG0386000

Pathway name: urate conversion to allantoin I

Identifier: PWY-5691
Pathway class: Urate Degradation
Linked pathways: (S)-(+)-allantoin -> Allantoin Degradation
Evidence in the reference record: computational, experimental
References: PMID 1998721

Summary (from the reference record of this pathway):
The purine degradation pathway plays an important role in nitrogen metabolism in most organisms. The final product of de novo purine biosynthesis, IMP, is degraded through sequential enzymatic steps into urate, which contains a high level of nitrogen [PMID 11891236] (see purine nucleotides degradation I (plants)). In most organisms, including some bacteria, plants, and certain animals, urate is metabolized via a common pathway, producing the stereospecific form (S)-(+)-allantoin as the final product [PMID 16317038]. Some organisms that are not able to degrade urate include humans, apes, birds and reptiles [PMID 16462750]. It has previously been thought that allantoin is formed from urate in a single step, catalyzed by sepiapterin reductase. However, it is now established that the process involves three different enzymes [PMID 16462750]. In the first step of the pathway factor-independent urate hydroxylase catalyzes the conversion of urate to 5-hydroxyisourate. 5-hydroxyisourate is relatively unstable, and indeed decomposes in vitro to yield allantoin. However, this spontaneous reaction is unlikely to be physiologically relevant, because spontaneous decomposition yields racemic allantoin, while organisms contain mostly the (S)-(+)-allantoin enantiomer. An enzyme that catalyzes the hydrolysis of the N1-C6 bond of 5-hydroxyisourate, forming 2-oxo-4-hydroxy-4-carboxy-5-ureidoimidazoline, has been discovered and isolated from Glycine max [PMID 10567345]. An enzyme that catalyzes the decarboxylation of 2-oxo-4-hydroxy-4-carboxy-5-ureidoimidazoline to (S)-(+)-allantoin was first discovered in mouse [PMID 16462750] and later purified from Arabidopsis thaliana col[PMID 20167108, 20511299] and Bacillus subtilis [PMID 17567580]. This pathway is part of various metaboilc processes, including both degradative pathways, such as the degradation of purines to glyoxylate and urea or ammonia, and biosynthetic pathways, such as the plant biosynthesis of ureides, which is part of the mechanism used by tropical legumes to trasport the nitrogen fixed by their bacterial symbionts in the root nodules to the rest of the plant (see ureide biosynthesis).
